Organism: Candidatus Ruthia endofausta. Proteins placed by automatic annotation (unreviewed entries).

Sub-pathway: glycolate from 2-phosphoglycolate
Step 1 of 1: phosphoglycolate phosphatase (EC 3.1.3.18). Genes: HUE58_06410 (A0A6N0HQM7)
  2-phosphoglycolate + H2O = glycolate + phosphate [RHEA:14369]

Pathway: glycolate biosynthesis (organic acid metabolism) in Candidatus Ruthia endofausta.
